3,4-dihydroxybenzoate biosynthesis in Colletotrichum plurivorum

Class: Aromatic compound metabolism. Proteins placed by automatic annotation (unreviewed entries).

Sub-pathway: 3,4-dihydroxybenzoate from 3-dehydroquinate
Step 1 of 2: 3-dehydroquinate dehydratase (EC 4.2.1.10). Genes: qutE (CPLU01_06745, A0A8H6KHJ8)
  3-dehydroquinate = 3-dehydroshikimate + H2O [RHEA:21096]
